UMP biosynthesis via de novo pathway in Legionella lansingensis

Class: Pyrimidine metabolism. Proteins placed by automatic annotation (unreviewed entries).

Sub-pathway: (S)-dihydroorotate from bicarbonate
Step 1 of 3: carbamoyl-phosphate synthase (glutamine-hydrolyzing) (EC 6.3.5.5); glutaminase (EC 3.5.1.2). Genes: carA (Llan_0536, A0A0W0VUD4)
  hydrogencarbonate + L-glutamine + 2 ATP + H2O = carbamoyl phosphate + L-glutamate + 2 ADP + phosphate + 2 H(+) [RHEA:18633]
  L-glutamine + H2O = L-glutamate + NH4(+) [RHEA:15889]
Step 1 of 3: carbamoyl-phosphate synthase (glutamine-hydrolyzing) (EC 6.3.5.5); carbamoyl-phosphate synthase (ammonia) (EC 6.3.4.16). Genes: carB (Llan_0775, A0A0W0VUC9)
  hydrogencarbonate + L-glutamine + 2 ATP + H2O = carbamoyl phosphate + L-glutamate + 2 ADP + phosphate + 2 H(+) [RHEA:18633]
  hydrogencarbonate + NH4(+) + 2 ATP = carbamoyl phosphate + 2 ADP + phosphate + 2 H(+) [RHEA:18029]
Step 2 of 3: aspartate carbamoyltransferase (EC 2.1.3.2). Genes: pyrB (Llan_0397, A0A0W0VX77)
  carbamoyl phosphate + L-aspartate = N-carbamoyl-L-aspartate + phosphate + H(+) [RHEA:20013]
Step 3 of 3: dihydroorotase (EC 3.5.2.3). Genes: pyrC (Llan_1111, A0A0W0VRR3)
  (S)-dihydroorotate + H2O = N-carbamoyl-L-aspartate + H(+) [RHEA:24296]

Sub-pathway: orotate from (S)-dihydroorotate (quinone route)
Step 1 of 1: dihydroorotate dehydrogenase (quinone) (EC 1.3.5.2). Genes: pyrD (Llan_0026, A0A0W0W1L1)
  (S)-dihydroorotate + a quinone = orotate + a quinol [RHEA:30187]

Sub-pathway: UMP from orotate
Step 1 of 2: orotate phosphoribosyltransferase (EC 2.4.2.10). Genes: pyrE (Llan_2484, A0A0W0VFI4)
  orotidine 5'-phosphate + diphosphate = orotate + 5-phospho-alpha-D-ribose 1-diphosphate [RHEA:10380]
Step 2 of 2: orotidine-5'-phosphate decarboxylase (EC 4.1.1.23). Genes: pyrF (Llan_1039, A0A0W0VRN5)
  orotidine 5'-phosphate + H(+) = UMP + CO2 [RHEA:11596]
